5-phospho-alpha-D-ribose 1-diphosphate biosynthesis in Parahaliea aestuarii

Class: Metabolic intermediate biosynthesis. Proteins placed by automatic annotation (unreviewed entries).

Sub-pathway: 5-phospho-alpha-D-ribose 1-diphosphate from D-ribose 5-phosphate (route I)
Step 1 of 1: ribose-phosphate diphosphokinase (EC 2.7.6.1). Genes: prs (FVW59_02900, A0A5C9A553)
  D-ribose 5-phosphate + ATP = 5-phospho-alpha-D-ribose 1-diphosphate + AMP + H(+) [RHEA:15609]
